Protein lipoylation via endogenous pathway in Erythrobacter sanguineus

Class: Protein modification. Proteins placed by automatic annotation (unreviewed entries).

Sub-pathway: protein N(6)-(lipoyl)lysine from octanoyl-[acyl-carrier-protein]
Step 1 of 2: lipoyl(octanoyl) transferase (EC 2.3.1.181). Genes: lipB (SAMN02745193_00555, A0A1M7RX51)
  octanoyl-[ACP] + L-lysyl-[protein] = N(6)-octanoyl-L-lysyl-[protein] + holo-[ACP] + H(+) [RHEA:17665]
Step 2 of 2: lipoyl synthase (EC 2.8.1.8). Genes: lipA (SAMN02745193_01067, A0A1M7S6B5)
  [[Fe-S] cluster scaffold protein carrying a second [4Fe-4S](2+) cluster] + N(6)-octanoyl-L-lysyl-[protein] + 2 oxidized [2Fe-2S]-[ferredoxin] + 2 S-adenosyl-L-methionine + 4 H(+) = [[Fe-S] cluster scaffold protein] + N(6)-[(R)-dihydrolipoyl]-L-lysyl-[protein] + 4 Fe(3+) + 2 hydrogen sulfide + 2 5'-deoxyadenosine + 2 L-methionine + 2 reduced [2Fe-2S]-[ferredoxin] [RHEA:16585]
